Tetrahydrofolate biosynthesis in Aliidiomarina minuta

Class: Cofactor biosynthesis. Proteins placed by automatic annotation (unreviewed entries).

Sub-pathway: 2-amino-4-hydroxy-6-hydroxymethyl-7,8-dihydropteridine diphosphate from 7,8-dihydroneopterin triphosphate
Step 3 of 4: dihydroneopterin aldolase (EC 4.1.2.25); 7,8-dihydroneopterin epimerase (EC 5.1.99.8). Genes: folB (CWE09_13630, A0A432W1A1)
  7,8-dihydroneopterin = 6-hydroxymethyl-7,8-dihydropterin + glycolaldehyde [RHEA:10540]
  7,8-dihydroneopterin = 7,8-dihydromonapterin [RHEA:45328]

Sub-pathway: 7,8-dihydrofolate from 2-amino-4-hydroxy-6-hydroxymethyl-7,8-dihydropteridine diphosphate and 4-aminobenzoate
Step 1 of 2: dihydropteroate synthase (EC 2.5.1.15). Genes: folP (CWE09_00520, A0A432W5C0)
  (7,8-dihydropterin-6-yl)methyl diphosphate + 4-aminobenzoate = 7,8-dihydropteroate + diphosphate [RHEA:19949]
Step 2 of 2: tetrahydrofolate synthase (EC 6.3.2.17); dihydrofolate synthase (EC 6.3.2.12). Genes: CWE09_00215 (A0A432WAJ3)
  (6S)-5,6,7,8-tetrahydrofolyl-(gamma-L-Glu)(n) + L-glutamate + ATP = (6S)-5,6,7,8-tetrahydrofolyl-(gamma-L-Glu)(n+1) + ADP + phosphate + H(+) [RHEA:10580]
  7,8-dihydropteroate + L-glutamate + ATP = 7,8-dihydrofolate + ADP + phosphate + H(+) [RHEA:23584]
  (6R)-5,10-methylenetetrahydrofolyl-(gamma-L-Glu)(n) + L-glutamate + ATP = (6R)-5,10-methylenetetrahydrofolyl-(gamma-L-Glu)(n+1) + ADP + phosphate + H(+) [RHEA:51912]
  10-formyltetrahydrofolyl-(gamma-L-Glu)(n) + L-glutamate + ATP = 10-formyltetrahydrofolyl-(gamma-L-Glu)(n+1) + ADP + phosphate + H(+) [RHEA:51904]

Sub-pathway: 5,6,7,8-tetrahydrofolate from 7,8-dihydrofolate
Step 1 of 1: dihydrofolate reductase (EC 1.5.1.3). Genes: CWE09_07200 (A0A432W8L9)
  (6S)-5,6,7,8-tetrahydrofolate + NADP(+) = 7,8-dihydrofolate + NADPH + H(+) [RHEA:15009]

Not placed at a step:
Other members. Genes: folK (CWE09_13635, A0A432W161), folK (CWE09_10405, A0A432W463), folK (CWE09_05335, A0A432W862)
